EMBL GEMs Thermus filiformis ATCC 43280: Glycerophospholipid metabolism
Organism: Thermus filiformis ATCC 43280
104 reactions and 13 genes.
The model file names no subsystems; reactions are grouped by the subsystem or pathway that their identifiers have in BiGG, VMH, KEGG or MetaCyc, so a group may be only a fragment of its pathway.

1. 2-acyl-glycerophospho-ethanolamine acyltransferase (n-C12:0)
   2-Acyl-sn-glycero-3-phosphoethanolamine (n-C12:0) + ATP + Dodecanoate (n-C12:0) → AMP + Phosphatidylethanolamine (didodecanoyl, n-C12:0) + Diphosphate  (cytosol)
   Genes: WP_038060711.1

2. 2-acyl-glycerophospho-ethanolamine acyltransferase (n-C14:0)
   2-Acyl-sn-glycero-3-phosphoethanolamine (n-C14:0) + ATP + Tetradecanoate (n-C14:0) → AMP + Phosphatidylethanolamine (ditetradecanoyl, n-C14:0) + Diphosphate  (cytosol)
   Genes: WP_038060711.1

3. 2-acyl-glycerophospho-ethanolamine acyltransferase (n-C14:1)
   2-Acyl-sn-glycero-3-phosphoethanolamine (n-C14:1) + ATP + Tetradecenoate (n-C14:1) → AMP + Phosphatidylethanolamine (ditetradec-7-enoyl, n-C14:1) + Diphosphate  (cytosol)
   Genes: WP_038060711.1

4. 2-acyl-glycerophospho-ethanolamine acyltransferase (n-C16:1)
   2-Acyl-sn-glycero-3-phosphoethanolamine (n-C16:1) + ATP + Hexadecenoate (n-C16:1) → AMP + Phosphatidylethanolamine (dihexadec-9enoyl, n-C16:1) + Diphosphate  (cytosol)
   Genes: WP_038060711.1

5. 2-acyl-glycerophospho-ethanolamine acyltransferase (n-C18:0), EC 2.3.1.40
   2-Acyl-sn-glycero-3-phosphoethanolamine (n-C18:0) + ATP + Octadecanoate (n-C18:0) → AMP + Phosphatidylethanolamine (dioctadecanoyl, n-C18:0) + Diphosphate  (cytosol)
   Genes: WP_038060711.1

6. 2-acyl-glycerophospho-glycerol acyltransferase (n-C14:0)
   2-Acyl-sn-glycero-3-phosphoglycerol (n-C14:0) + ATP + Tetradecanoate (n-C14:0) → AMP + Phosphatidylglycerol (ditetradecanoyl, n-C14:0) + Diphosphate  (cytosol)
   Genes: WP_038060711.1

7. 2-acyl-glycerophospho-glycerol acyltransferase (n-C14:1)
   2-Acyl-sn-glycero-3-phosphoglycerol (n-C14:1) + ATP + Tetradecenoate (n-C14:1) → AMP + Phosphatidylglycerol (ditetradec-7-enoyl, n-C14:1) + Diphosphate  (cytosol)
   Genes: WP_038060711.1

8. 2-acyl-glycerophospho-glycerol acyltransferase (n-C16:1)
   2-Acyl-sn-glycero-3-phosphoglycerol (n-C16:1) + ATP + Hexadecenoate (n-C16:1) → AMP + Phosphatidylglycerol (dihexadec-9-enoyl, n-C16:1) + Diphosphate  (cytosol)
   Genes: WP_038060711.1

9. Acyl-(acyl carrier protein):phosphate acyltransferase (C12:0)
   Dodecanoyl-ACP (n-C12:0ACP) + H+ + Phosphate → Acyl carrier protein + Dodecanoly-phosphate (n-C12:0)  (cytosol)
   Genes: WP_038064197.1

10. Acyl-phosphate:glycerol-3-phosphate acyltransferase (C12:0)
   Dodecanoly-phosphate (n-C12:0) + Glycerol 3-phosphate → 1-dodecanoyl-sn-glycerol 3-phosphate + H+ + Phosphate  (cytosol)
   Genes: WP_038060601.1 or WP_038064380.1

11. 1-tetradecanoyl-sn-glycerol 3-phosphate O-acyltransferase (n-C12:0), EC 2.3.1.51
   1-dodecanoyl-sn-glycerol 3-phosphate + Dodecanoyl-ACP (n-C12:0ACP) → Acyl carrier protein + 1,2-didodecanoyl-sn-glycerol 3-phosphate  (cytosol)
   Genes: WP_082077940.1

12. Acyl-(acyl carrier protein):phosphate acyltransferase (C14:0)
   H+ + Myristoyl-ACP (n-C14:0ACP) + Phosphate → Acyl carrier protein + Tetradecanoyl-phosphate (n-C14:0)  (cytosol)
   Genes: WP_038064197.1

13. Acyl-phosphate:glycerol-3-phosphate acyltransferase (C14:0)
   Glycerol 3-phosphate + Tetradecanoyl-phosphate (n-C14:0) → 1-tetradecanoyl-sn-glycerol 3-phosphate + H+ + Phosphate  (cytosol)
   Genes: WP_038060601.1 or WP_038064380.1

14. 1-tetradecanoyl-sn-glycerol 3-phosphate O-acyltransferase (n-C14:0), EC 2.3.1.51
   1-tetradecanoyl-sn-glycerol 3-phosphate + Myristoyl-ACP (n-C14:0ACP) → Acyl carrier protein + 1,2-ditetradecanoyl-sn-glycerol 3-phosphate  (cytosol)

15. CDP-diacylglycerol synthetase (n-C14:0), EC 2.7.7.41
   CTP + H+ + 1,2-ditetradecanoyl-sn-glycerol 3-phosphate → CDP-1,2-ditetradecanoylglycerol + Diphosphate  (cytosol)
   Genes: WP_038066898.1

16. Phosphatidylglycerol synthase (n-C14:0)
   CDP-1,2-ditetradecanoylglycerol + Glycerol 3-phosphate → CMP + H+ + Phosphatidylglycerophosphate (ditetradecanoyl, n-C14:0)  (cytosol)

17. Acyl-(acyl carrier protein):phosphate acyltransferase (C14:1)
   H+ + Phosphate + Cis-tetradec-7-enoyl-[acyl-carrier protein] (n-C14:1) → Acyl carrier protein + Tetradecanoyl-phosphate (n-C14:1)  (cytosol)
   Genes: WP_038064197.1

18. Acyl-phosphate:glycerol-3-phosphate acyltransferase (C14:1)
   Glycerol 3-phosphate + Tetradecanoyl-phosphate (n-C14:1) → 1-tetradec-7-enoyl-sn-glycerol 3-phosphate + H+ + Phosphate  (cytosol)
   Genes: WP_038060601.1 or WP_038064380.1

19. 1-tetradec-7-enoyl-sn-glycerol 3-phosphate O-acyltransferase (n-C14:1), EC 2.3.1.51
   1-tetradec-7-enoyl-sn-glycerol 3-phosphate + Cis-tetradec-7-enoyl-[acyl-carrier protein] (n-C14:1) → Acyl carrier protein + 1,2-ditetradec-7-enoyl-sn-glycerol 3-phosphate  (cytosol)

20. CDP-diacylglycerol synthetase (n-C14:1), EC 2.7.7.41
   CTP + H+ + 1,2-ditetradec-7-enoyl-sn-glycerol 3-phosphate → CDP-1,2-ditetradec-7-enoylglycerol + Diphosphate  (cytosol)

21. Phosphatidylglycerol synthase (n-C14:1)
   CDP-1,2-ditetradec-7-enoylglycerol + Glycerol 3-phosphate → CMP + H+ + Phosphatidylglycerophosphate (ditetradec-7-enoyl, n-C14:1)  (cytosol)

22. Acyl-(acyl carrier protein):phosphate acyltransferase (C16:0)
   H+ + Palmitoyl-ACP (n-C16:0ACP) + Phosphate → Acyl carrier protein + Hexadecanoyl-phosphate (n-C16:0)  (cytosol)
   Genes: WP_038064197.1

23. Acyl-phosphate:glycerol-3-phosphate acyltransferase (C16:0)
   Glycerol 3-phosphate + Hexadecanoyl-phosphate (n-C16:0) → 1-hexadecanoyl-sn-glycerol 3-phosphate + H+ + Phosphate  (cytosol)
   Genes: WP_038060601.1 or WP_038064380.1

24. 1-hexadecanoyl-sn-glycerol 3-phosphate O-acyltransferase (n-C16:0), EC 2.3.1.51
   1-hexadecanoyl-sn-glycerol 3-phosphate + Palmitoyl-ACP (n-C16:0ACP) → Acyl carrier protein + 1,2-dihexadecanoyl-sn-glycerol 3-phosphate  (cytosol)
   Genes: WP_038064326.1 or WP_082077940.1

25. CDP-diacylglycerol synthetase (n-C16:0), EC 2.7.7.41
   CTP + H+ + 1,2-dihexadecanoyl-sn-glycerol 3-phosphate → CDP-1,2-dihexadecanoylglycerol + Diphosphate  (cytosol)
   Genes: WP_038060268.1 or WP_038066898.1

26. Phosphatidylglycerol synthase (n-C16:0), EC 2.7.8.5
   CDP-1,2-dihexadecanoylglycerol + Glycerol 3-phosphate → CMP + H+ + Phosphatidylglycerophosphate (dihexadecanoyl, n-C16:0)  (cytosol)

27. Acyl-(acyl carrier protein):phosphate acyltransferase (C16:1)
   H+ + Cis-hexadec-9-enoyl-[acyl-carrier protein] (n-C16:1) + Phosphate → Acyl carrier protein + Hexadecanoyl-phosphate (n-C16:1)  (cytosol)
   Genes: WP_038064197.1

28. Acyl-phosphate:glycerol-3-phosphate acyltransferase (C16:1)
   Glycerol 3-phosphate + Hexadecanoyl-phosphate (n-C16:1) → 1-hexadec-9-enoyl-sn-glycerol 3-phosphate + H+ + Phosphate  (cytosol)
   Genes: WP_038060601.1 or WP_038064380.1

29. 1-hexadec-7-enoyl-sn-glycerol 3-phosphate O-acyltransferase (n-C16:1), EC 2.3.1.51
   1-hexadec-9-enoyl-sn-glycerol 3-phosphate + Cis-hexadec-9-enoyl-[acyl-carrier protein] (n-C16:1) → Acyl carrier protein + 1,2-dihexadec-9-enoyl-sn-glycerol 3-phosphate  (cytosol)
   Genes: WP_038064326.1 or WP_082077940.1

30. CDP-diacylglycerol synthetase (n-C16:1), EC 2.7.7.41
   CTP + H+ + 1,2-dihexadec-9-enoyl-sn-glycerol 3-phosphate → CDP-1,2-dihexadec-9-enoylglycerol + Diphosphate  (cytosol)
   Genes: WP_038060268.1 or WP_038066898.1

31. Phosphatidylglycerol synthase (n-C16:1), EC 2.7.8.5
   CDP-1,2-dihexadec-9-enoylglycerol + Glycerol 3-phosphate → CMP + H+ + Phosphatidylglycerophosphate (dihexadec-9-enoyl, n-C16:1)  (cytosol)

32. Acyl-(acyl carrier protein):phosphate acyltransferase (C18:0)
   H+ + Octadecanoyl-ACP (n-C18:0ACP) + Phosphate → Acyl carrier protein + Octadecanoyl-phosphate (n-C18:0)  (cytosol)
   Genes: WP_038064197.1

33. Acyl-phosphate:glycerol-3-phosphate acyltransferase (C18:0)
   Glycerol 3-phosphate + Octadecanoyl-phosphate (n-C18:0) → 1-octadecanoyl-sn-glycerol 3-phosphate + H+ + Phosphate  (cytosol)
   Genes: WP_038060601.1 or WP_038064380.1

34. 1-octadecanoyl-sn-glycerol 3-phosphate O-acyltransferase (n-C18:0), EC 2.3.1.51
   1-octadecanoyl-sn-glycerol 3-phosphate + Octadecanoyl-ACP (n-C18:0ACP) → Acyl carrier protein + 1,2-dioctadecanoyl-sn-glycerol 3-phosphate  (cytosol)
   Genes: WP_038064326.1 or WP_082077940.1

35. CDP-diacylglycerol synthetase (n-C18:0), EC 2.7.7.41
   CTP + H+ + 1,2-dioctadecanoyl-sn-glycerol 3-phosphate → CDP-1,2-dioctadecanoylglycerol + Diphosphate  (cytosol)
   Genes: WP_038060268.1 or WP_038066898.1

36. Phosphatidylglycerol synthase (n-C18:0), EC 2.7.8.5
   CDP-1,2-dioctadecanoylglycerol + Glycerol 3-phosphate → CMP + H+ + Phosphatidylglycerophosphate (dioctadecanoyl, n-C18:0)  (cytosol)

37. Phosphatidylglycerol phosphate phosphatase (n-C18:0), EC 3.1.3.27
   H2O + Phosphatidylglycerophosphate (dioctadecanoyl, n-C18:0) → Phosphatidylglycerol (dioctadecanoyl, n-C18:0) + Phosphate  (cytosol)

38. Acyl-(acyl carrier protein):phosphate acyltransferase (C18:1)
   H+ + Cis-octadec-11-enoyl-[acyl-carrier protein] (n-C18:1) + Phosphate → Acyl carrier protein + Octadecanoyl-phosphate (n-C18:1)  (cytosol)
   Genes: WP_038064197.1

39. Acyl-phosphate:glycerol-3-phosphate acyltransferase (C18:1)
   Glycerol 3-phosphate + Octadecanoyl-phosphate (n-C18:1) → 1-octadec-11-enoyl-sn-glycerol 3-phosphate + H+ + Phosphate  (cytosol)
   Genes: WP_038060601.1 or WP_038064380.1

40. 1-octadec-7-enoyl-sn-glycerol 3-phosphate O-acyltransferase (n-C18:1), EC 2.3.1.51
   1-octadec-11-enoyl-sn-glycerol 3-phosphate + Cis-octadec-11-enoyl-[acyl-carrier protein] (n-C18:1) → Acyl carrier protein + 1,2-dioctadec-11-enoyl-sn-glycerol 3-phosphate  (cytosol)
   Genes: WP_038064326.1 or WP_082077940.1

41. CDP-diacylglycerol synthetase (n-C18:1), EC 2.7.7.41
   CTP + H+ + 1,2-dioctadec-11-enoyl-sn-glycerol 3-phosphate → CDP-1,2-dioctadec-11-enoylglycerol + Diphosphate  (cytosol)
   Genes: WP_038060268.1 or WP_038066898.1

42. Phosphatidylglycerol synthase (n-C18:1), EC 2.7.8.5
   CDP-1,2-dioctadec-11-enoylglycerol + Glycerol 3-phosphate → CMP + H+ + Phosphatidylglycerophosphate (dioctadec-11-enoyl, n-C18:1)  (cytosol)

43. Phosphatidylglycerol phosphate phosphatase (n-C18:1), EC 3.1.3.27
   H2O + Phosphatidylglycerophosphate (dioctadec-11-enoyl, n-C18:1) → Phosphatidylglycerol (dioctadec-11-enoyl, n-C18:1) + Phosphate  (cytosol)

44. Phosphatidylserine syntase (n-C18:1), EC 2.7.8.8
   CDP-1,2-dioctadec-11-enoylglycerol + L-Serine → CMP + H+ + Phosphatidylserine (dioctadec-11-enoyl, n-C18:1)  (cytosol)

45. Phosphatidylserine decarboxylase (n-C18:1), EC 4.1.1.65
   H+ + Phosphatidylserine (dioctadec-11-enoyl, n-C18:1) → CO2 + Phosphatidylethanolamine (dioctadec-11-enoyl, n-C18:1)  (cytosol)

46. Diacylglycerol kinase (n-C14:1)
   1,2-Diacyl-sn-glycerol (ditetradec-7-enoyl, n-C14:1) + ATP → ADP + H+ + 1,2-ditetradec-7-enoyl-sn-glycerol 3-phosphate  (cytosol)
   Genes: WP_045246241.1

47. Diacylglycerol kinase (n-C16:0), EC 2.7.1.107
   1,2-Diacyl-sn-glycerol (dihexadecanoyl, n-C16:0) + ATP → ADP + H+ + 1,2-dihexadecanoyl-sn-glycerol 3-phosphate  (cytosol)
   Genes: WP_045246241.1

48. Diacylglycerol kinase (n-C16:1)
   1,2-Diacyl-sn-glycerol (dihexadec-9-enoyl, n-C16:1) + ATP → ADP + H+ + 1,2-dihexadec-9-enoyl-sn-glycerol 3-phosphate  (cytosol)
   Genes: WP_045246241.1

49. Lysophospholipase L2 (2-acylglycerophosphoethanolamine, n-C18:1)
   2-Acyl-sn-glycero-3-phosphoethanolamine (n-C18:1) + H2O → Sn-Glycero-3-phosphoethanolamine + H+ + Octadecenoate (n-C18:1)  (cytosol)

50. Glycerophosphodiester phosphodiesterase (Glycerophosphoethanolamine), EC 3.1.4.46
   Sn-Glycero-3-phosphoethanolamine + H2O → Ethanolamine + Glycerol 3-phosphate + H+  (cytosol)
   Genes: WP_038062812.1

51. Glycerol-3-phosphate acyltransferase (C16:0), EC 2.3.1.15
   Glycerol 3-phosphate + Palmitoyl-ACP (n-C16:0ACP) → 1-hexadecanoyl-sn-glycerol 3-phosphate + Acyl carrier protein  (cytosol)
   Genes: WP_038061436.1

52. Glycerol-3-phosphate acyltransferase (C16:1), EC 2.3.1.15
   Glycerol 3-phosphate + Cis-hexadec-9-enoyl-[acyl-carrier protein] (n-C16:1) → 1-hexadec-9-enoyl-sn-glycerol 3-phosphate + Acyl carrier protein  (cytosol)
   Genes: WP_038061436.1

53. Glycerol-3-phosphate acyltransferase (C18:0), EC 2.3.1.15
   Glycerol 3-phosphate + Octadecanoyl-ACP (n-C18:0ACP) → 1-octadecanoyl-sn-glycerol 3-phosphate + Acyl carrier protein  (cytosol)
   Genes: WP_038061436.1

54. Glycerol-3-phosphate acyltransferase (C18:1), EC 2.3.1.15
   Glycerol 3-phosphate + Cis-octadec-11-enoyl-[acyl-carrier protein] (n-C18:1) → 1-octadec-11-enoyl-sn-glycerol 3-phosphate + Acyl carrier protein  (cytosol)
   Genes: WP_038061436.1

55. Glycerol-3-phosphate dehydrogenase (NAD), EC 1.1.1.94
   Glycerol 3-phosphate + NAD+ ⇌ Dihydroxyacetone phosphate + H+ + NADH  (cytosol)
   Genes: WP_038063651.1

56. Lysophospholipase L2 (2-acylglycerophosphoglycerol, n-C16:0)
   2-Acyl-sn-glycero-3-phosphoglycerol (n-C16:0) + H2O → Glycerophosphoglycerol + H+ + Hexadecanoate (n-C16:0)  (cytosol)

57. Glycerophosphodiester phosphodiesterase (Glycerophosphoglycerol), EC 3.1.4.46
   Glycerophosphoglycerol + H2O → Glycerol + Glycerol 3-phosphate + H+  (cytosol)
   Genes: WP_038062812.1

58. 2-acyl-glycerophospho-ethanolamine acyltransferase (n-C16:0), EC 2.3.1.40
   2-Acyl-sn-glycero-3-phosphoethanolamine (n-C16:0) + ATP + Hexadecanoate (n-C16:0) → AMP + Phosphatidylethanolamine (dihexadecanoyl, n-C16:0) + Diphosphate  (cytosol)
   Genes: WP_038060711.1

59. 2-acyl-glycerophospho-glycerol acyltransferase (n-C16:0)
   2-Acyl-sn-glycero-3-phosphoglycerol (n-C16:0) + ATP + Hexadecanoate (n-C16:0) → AMP + Phosphatidylglycerol (dihexadecanoyl, n-C16:0) + Diphosphate  (cytosol)
   Genes: WP_038060711.1

60. Phosphatidate phosphatase (periplasmic, n-C16:0), EC 3.1.3.4
   H2O + 1,2-dihexadecanoyl-sn-glycerol 3-phosphate → 1,2-Diacyl-sn-glycerol (dihexadecanoyl, n-C16:0) + Phosphate  (periplasm)

61. Phosphatidylglycerol phosphate phosphatase (periplasm, n-C14:0)
   H2O + Phosphatidylglycerophosphate (ditetradecanoyl, n-C14:0) → Phosphatidylglycerol (ditetradecanoyl, n-C14:0) + Phosphate  (periplasm)

62. Cardiolipin synthase (periplasmic, n-C14:0)
   2 Phosphatidylglycerol (ditetradecanoyl, n-C14:0) ⇌ Cardiolipin (tetratetradecanoyl, n-C14:0) + Glycerol  (periplasm)
   Genes: WP_038066871.1

63. Cardiolipin hydrolase (periplasm, n-C14:0)
   Cardiolipin (tetratetradecanoyl, n-C14:0) + H2O → H+ + 1,2-ditetradecanoyl-sn-glycerol 3-phosphate + Phosphatidylglycerol (ditetradecanoyl, n-C14:0)  (periplasm)

64. Phospholipase A2 (phosphatidate, n-C14:0) (periplasm), EC 3.1.1.4
   H2O + 1,2-ditetradecanoyl-sn-glycerol 3-phosphate → 1-tetradecanoyl-sn-glycerol 3-phosphate + H+ + Tetradecanoate (n-C14:0)  (periplasm)

65. Lysophospholipase L1 (2-acylglycerophosphotidate, n-C14:0) (periplasm), EC 3.1.1.5
   1-tetradecanoyl-sn-glycerol 3-phosphate + H2O → Glycerol 3-phosphate + H+ + Tetradecanoate (n-C14:0)  (periplasm)

66. Phospholipase A1 (phosphatidylglycerol, n-C14:0) (periplasm)
   H2O + Phosphatidylglycerol (ditetradecanoyl, n-C14:0) → 2-Acyl-sn-glycero-3-phosphoglycerol (n-C14:0) + H+ + Tetradecanoate (n-C14:0)  (periplasm)

67. Cardiolipin synthase (periplasmic, n-C14:1)
   2 Phosphatidylglycerol (ditetradec-7-enoyl, n-C14:1) ⇌ Cardiolipin (tetratetradec-7-enoyl, n-C14:1) + Glycerol  (periplasm)
   Genes: WP_038066871.1

68. Cardiolipin hydrolase (periplasm, n-C14:1)
   Cardiolipin (tetratetradec-7-enoyl, n-C14:1) + H2O → H+ + 1,2-ditetradec-7-enoyl-sn-glycerol 3-phosphate + Phosphatidylglycerol (ditetradec-7-enoyl, n-C14:1)  (periplasm)

69. Phosphatidate phosphatase (periplasmic, n-C14:1)
   H2O + 1,2-ditetradec-7-enoyl-sn-glycerol 3-phosphate → 1,2-Diacyl-sn-glycerol (ditetradec-7-enoyl, n-C14:1) + Phosphate  (periplasm)

70. Phospholipase A2 (phosphatidate, n-C14:1) (periplasm), EC 3.1.1.4
   H2O + 1,2-ditetradec-7-enoyl-sn-glycerol 3-phosphate → 1-tetradec-7-enoyl-sn-glycerol 3-phosphate + H+ + Tetradecenoate (n-C14:1)  (periplasm)

71. Lysophospholipase L1 (2-acylglycerophosphotidate, n-C14:1) (periplasm), EC 3.1.1.5
   1-tetradec-7-enoyl-sn-glycerol 3-phosphate + H2O → Glycerol 3-phosphate + H+ + Tetradecenoate (n-C14:1)  (periplasm)

72. Phospholipase A1 (phosphatidylglycerol, n-C14:1) (periplasm)
   H2O + Phosphatidylglycerol (ditetradec-7-enoyl, n-C14:1) → 2-Acyl-sn-glycero-3-phosphoglycerol (n-C14:1) + H+ + Tetradecenoate (n-C14:1)  (periplasm)

73. Cardiolipin synthase (periplasmic, n-C16:1)
   2 Phosphatidylglycerol (dihexadec-9-enoyl, n-C16:1) ⇌ Cardiolipin (tetrahexadec-9-enoyl, n-C16:1) + Glycerol  (periplasm)
   Genes: WP_038066871.1

74. Cardiolipin hydrolase (periplasm, n-C16:1)
   Cardiolipin (tetrahexadec-9-enoyl, n-C16:1) + H2O → H+ + 1,2-dihexadec-9-enoyl-sn-glycerol 3-phosphate + Phosphatidylglycerol (dihexadec-9-enoyl, n-C16:1)  (periplasm)

75. Phosphatidate phosphatase (periplasmic, n-C16:1)
   H2O + 1,2-dihexadec-9-enoyl-sn-glycerol 3-phosphate → 1,2-Diacyl-sn-glycerol (dihexadec-9-enoyl, n-C16:1) + Phosphate  (periplasm)

76. Phospholipase A2 (phosphatidate, n-C16:1) (periplasm)
   H2O + 1,2-dihexadec-9-enoyl-sn-glycerol 3-phosphate → 1-hexadec-9-enoyl-sn-glycerol 3-phosphate + H+ + Hexadecenoate (n-C16:1)  (periplasm)

77. Lysophospholipase L1 (2-acylglycerophosphotidate, n-C16:1) (periplasm)
   1-hexadec-9-enoyl-sn-glycerol 3-phosphate + H2O → Glycerol 3-phosphate + H+ + Hexadecenoate (n-C16:1)  (periplasm)

78. Phospholipase A1 (phosphatidylglycerol, n-C16:1) (periplasm)
   H2O + Phosphatidylglycerol (dihexadec-9-enoyl, n-C16:1) → 2-Acyl-sn-glycero-3-phosphoglycerol (n-C16:1) + H+ + Hexadecenoate (n-C16:1)  (periplasm)

79. Cardiolipin synthase (periplasmic, n-C18:0)
   2 Phosphatidylglycerol (dioctadecanoyl, n-C18:0) ⇌ Cardiolipin (tetraoctadecanoyl, n-C18:0) + Glycerol  (periplasm)
   Genes: WP_038066871.1

80. Cardiolipin hydrolase (periplasm, n-C18:0)
   Cardiolipin (tetraoctadecanoyl, n-C18:0) + H2O → H+ + 1,2-dioctadecanoyl-sn-glycerol 3-phosphate + Phosphatidylglycerol (dioctadecanoyl, n-C18:0)  (periplasm)

81. Phospholipase A2 (phosphatidate, n-C18:0) (periplasm), EC 3.1.1.4
   H2O + 1,2-dioctadecanoyl-sn-glycerol 3-phosphate → 1-octadecanoyl-sn-glycerol 3-phosphate + H+ + Octadecanoate (n-C18:0)  (periplasm)

82. Lysophospholipase L1 (2-acylglycerophosphotidate, n-C18:0) (periplasm), EC 3.1.1.5
   1-octadecanoyl-sn-glycerol 3-phosphate + H2O → Glycerol 3-phosphate + H+ + Octadecanoate (n-C18:0)  (periplasm)

83. Cardiolipin synthase (periplasmic, n-C18:1)
   2 Phosphatidylglycerol (dioctadec-11-enoyl, n-C18:1) ⇌ Cardiolipin (tetraoctadec-11-enoyl, n-C18:1) + Glycerol  (periplasm)
   Genes: WP_038066871.1

84. Cardiolipin hydrolase (periplasm, n-C18:1)
   Cardiolipin (tetraoctadec-11-enoyl, n-C18:1) + H2O → H+ + 1,2-dioctadec-11-enoyl-sn-glycerol 3-phosphate + Phosphatidylglycerol (dioctadec-11-enoyl, n-C18:1)  (periplasm)

85. Phospholipase A2 (phosphatidate, n-C18:1) (periplasm)
   H2O + 1,2-dioctadec-11-enoyl-sn-glycerol 3-phosphate → 1-octadec-11-enoyl-sn-glycerol 3-phosphate + H+ + Octadecenoate (n-C18:1)  (periplasm)

86. Lysophospholipase L1 (2-acylglycerophosphotidate, n-C18:1) (periplasm)
   1-octadec-11-enoyl-sn-glycerol 3-phosphate + H2O → Glycerol 3-phosphate + H+ + Octadecenoate (n-C18:1)  (periplasm)

87. Phosphatidylglycerol phosphate phosphatase (periplasm, n-C14:1)
   H2O + Phosphatidylglycerophosphate (ditetradec-7-enoyl, n-C14:1) → Phosphatidylglycerol (ditetradec-7-enoyl, n-C14:1) + Phosphate  (periplasm)

88. Phosphatidylglycerol phosphate phosphatase (periplasm, n-C16:0), EC 3.1.3.27
   H2O + Phosphatidylglycerophosphate (dihexadecanoyl, n-C16:0) → Phosphatidylglycerol (dihexadecanoyl, n-C16:0) + Phosphate  (periplasm)

89. Phospholipase A1 (phosphatidylglycerol, n-C16:0) (periplasm)
   H2O + Phosphatidylglycerol (dihexadecanoyl, n-C16:0) → 2-Acyl-sn-glycero-3-phosphoglycerol (n-C16:0) + H+ + Hexadecanoate (n-C16:0)  (periplasm)

90. Phosphatidylglycerol phosphate phosphatase (periplasm, n-C16:1), EC 3.1.3.27
   H2O + Phosphatidylglycerophosphate (dihexadec-9-enoyl, n-C16:1) → Phosphatidylglycerol (dihexadec-9-enoyl, n-C16:1) + Phosphate  (periplasm)

91. Phosphatidylglycerol phosphate phosphatase (periplasm, n-C18:0), EC 3.1.3.27
   H2O + Phosphatidylglycerophosphate (dioctadecanoyl, n-C18:0) → Phosphatidylglycerol (dioctadecanoyl, n-C18:0) + Phosphate  (periplasm)

92. Phosphatidylglycerol phosphate phosphatase (periplasm, n-C18:1), EC 3.1.3.27
   H2O + Phosphatidylglycerophosphate (dioctadec-11-enoyl, n-C18:1) → Phosphatidylglycerol (dioctadec-11-enoyl, n-C18:1) + Phosphate  (periplasm)

93. Phospholipase A1 (phosphatidylethanolamine, n-C12:0) (periplasm)
   H2O + Phosphatidylethanolamine (didodecanoyl, n-C12:0) → 2-Acyl-sn-glycero-3-phosphoethanolamine (n-C12:0) + Dodecanoate (n-C12:0) + H+  (periplasm)

94. Phospholipase A1 (phosphatidylethanolamine, n-C14:0) (periplasm)
   H2O + Phosphatidylethanolamine (ditetradecanoyl, n-C14:0) → 2-Acyl-sn-glycero-3-phosphoethanolamine (n-C14:0) + H+ + Tetradecanoate (n-C14:0)  (periplasm)

95. Phospholipase A1 (phosphatidylethanolamine, n-C14:1) (periplasm)
   H2O + Phosphatidylethanolamine (ditetradec-7-enoyl, n-C14:1) → 2-Acyl-sn-glycero-3-phosphoethanolamine (n-C14:1) + H+ + Tetradecenoate (n-C14:1)  (periplasm)

96. Phospholipase A1 (phosphatidylethanolamine, n-C16:0) (periplasm), EC 3.1.1.32
   H2O + Phosphatidylethanolamine (dihexadecanoyl, n-C16:0) → 2-Acyl-sn-glycero-3-phosphoethanolamine (n-C16:0) + H+ + Hexadecanoate (n-C16:0)  (periplasm)

97. Phospholipase A1 (phosphatidylethanolamine, n-C16:1) (periplasm)
   H2O + Phosphatidylethanolamine (dihexadec-9enoyl, n-C16:1) → 2-Acyl-sn-glycero-3-phosphoethanolamine (n-C16:1) + H+ + Hexadecenoate (n-C16:1)  (periplasm)

98. Phospholipase A1 (phosphatidylethanolamine, n-C18:0) (periplasm), EC 3.1.1.32
   H2O + Phosphatidylethanolamine (dioctadecanoyl, n-C18:0) → 2-Acyl-sn-glycero-3-phosphoethanolamine (n-C18:0) + H+ + Octadecanoate (n-C18:0)  (periplasm)

99. Phospholipase A1 (phosphatidylethanolamine, n-C18:1) (periplasm)
   H2O + Phosphatidylethanolamine (dioctadec-11-enoyl, n-C18:1) → 2-Acyl-sn-glycero-3-phosphoethanolamine (n-C18:1) + H+ + Octadecenoate (n-C18:1)  (periplasm)

100. Phospholipase A2 (phosphatidate, n-C12:0) (periplasm), EC 3.1.1.4
   H2O + 1,2-didodecanoyl-sn-glycerol 3-phosphate → 1-dodecanoyl-sn-glycerol 3-phosphate + Dodecanoate (n-C12:0) + H+  (periplasm)

101. Lysophospholipase L1 (2-acylglycerophosphotidate, n-C12:0) (periplasm), EC 3.1.1.5
   1-dodecanoyl-sn-glycerol 3-phosphate + H2O → Dodecanoate (n-C12:0) + Glycerol 3-phosphate + H+  (periplasm)

102. Phospholipase A2 (phosphatidate, n-C16:0) (periplasm), EC 3.1.1.4
   H2O + 1,2-dihexadecanoyl-sn-glycerol 3-phosphate → 1-hexadecanoyl-sn-glycerol 3-phosphate + H+ + Hexadecanoate (n-C16:0)  (periplasm)

103. Lysophospholipase L1 (2-acylglycerophosphotidate, n-C16:0) (periplasm), EC 3.1.1.5
   1-hexadecanoyl-sn-glycerol 3-phosphate + H2O → Glycerol 3-phosphate + H+ + Hexadecanoate (n-C16:0)  (periplasm)

104. Sulfite reductase
   5 H+ + 3 NADH + Sulfite → 3 H2O + Hydrogen sulfide + 3 NAD+  (cytosol)

Genes: WP_038060711.1, WP_038064197.1, WP_082077940.1, WP_038064326.1, WP_038060601.1, WP_038064380.1, WP_038066871.1, WP_045246241.1, WP_038066898.1, WP_038060268.1, WP_038061436.1, WP_038063651.1, WP_038062812.1